Tetrahydrofolate biosynthesis in Petasospora fabianii

Class: Cofactor biosynthesis. Proteins placed by automatic annotation (unreviewed entries).

Sub-pathway: 4-aminobenzoate from chorismate
Step 1 of 2: aminodeoxychorismate synthase (EC 2.6.1.85). Genes: BON22_0003 (A0A1V2LBP3)
  chorismate + L-glutamine = 4-amino-4-deoxychorismate + L-glutamate [RHEA:11672]

Sub-pathway: 7,8-dihydrofolate from 2-amino-4-hydroxy-6-hydroxymethyl-7,8-dihydropteridine diphosphate and 4-aminobenzoate
Step 1 of 2: dihydropteroate synthase (EC 2.5.1.15); 2-amino-4-hydroxy-6-hydroxymethyldihydropteridine diphosphokinase (EC 2.7.6.3). Genes: BON22_3085 (A0A061B2C4)
  (7,8-dihydropterin-6-yl)methyl diphosphate + 4-aminobenzoate = 7,8-dihydropteroate + diphosphate [RHEA:19949]
  6-hydroxymethyl-7,8-dihydropterin + ATP = (7,8-dihydropterin-6-yl)methyl diphosphate + AMP + H(+) [RHEA:11412]

Not placed at a step:
Other members. Genes: BON22_3978 (A0A1V2L535)
